Organism: Olea europaea
Source: MapMan bin assignment (PLAZA 5.0)

Genes assigned to this bin (6):
Oeu009302.1, Oeu026155.1, Oeu002523.1, Oeu012247.1, Oeu024250.1, Oeu040411.1

MapMan bin: Protein homeostasis > proteolysis > metallopeptidase activities > aminopeptidase activities > M20-class IAA-amino acid hydrolase
Identifier: 19.4.5.6.6
Parent bin: Protein homeostasis > proteolysis > metallopeptidase activities > aminopeptidase activities
